# Arginine and proline metabolism - Natronococcus occultus
KEGG pathway nou00330
Organism: Natronococcus occultus (Prokaryotes > Archaea > Methanobacteriota > Natronococcus)
The steps and any description are KEGG's general ones. This genome's genes are matched to them by orthology.
Class: Metabolism > Amino acid metabolism

Polyamine biosynthesis, arginine => agmatine => putrescine => spermidine (module M00133, partly present)
1. L-Arginine => Agmatine. L-Arginine <=> Agmatine + CO2 (R00566, EC 4.1.1.19). Catalysed by arginine decarboxylase: Natoc_2458.
2. Agmatine => Putrescine. Agmatine + H2O <=> Putrescine + Urea (R01157, EC 3.5.3.11). Catalysed by agmatinase: Natoc_2015.
3. New starting compound: S-Adenosyl-L-methionine => S-Adenosylmethioninamine. Reaction R00178. No gene is listed for this step.
4. S-Adenosylmethioninamine + Putrescine => Spermidine. Reaction R01920. No gene is listed for this step.

GABA biosynthesis, eukaryotes, putrescine => GABA (module M00135, partly present)
1. Putrescine => N-Acetylputrescine. Reaction R01156. No gene is listed for this step.
2. N-Acetylputrescine => N4-Acetylaminobutanal. N-Acetylputrescine + H2O + Oxygen <=> N4-Acetylaminobutanal + Ammonia + Hydrogen peroxide (R04025, EC 1.4.3.4). Catalysed by monoamine oxidase: Natoc_0578.
3. N4-Acetylaminobutanal => 4-Acetamidobutanoate. N4-Acetylaminobutanal + NAD+ + H2O <=> 4-Acetamidobutanoate + NADH + H+ (R05050, EC 1.2.1.3). Catalysed by aldehyde dehydrogenase (NAD+): Natoc_0759, Natoc_2036, Natoc_3322, Natoc_4346.
4. 4-Acetamidobutanoate => 4-Aminobutanoate. Reaction R01987. No gene is listed for this step.

Further reactions
- L-Proline => (S)-1-Pyrroline-5-carboxylate. L-Proline + Quinone <=> (S)-1-Pyrroline-5-carboxylate + Hydroquinone (R01253, EC 1.5.5.2). Catalysed by proline dehydrogenase: Natoc_2625, Natoc_3538.
- L-Arginine => L-Ornithine. L-Arginine + H2O <=> L-Ornithine + Urea (R00551, EC 3.5.3.1). Catalysed by arginase: Natoc_3439.
- 4-Guanidinobutanamide => 4-Guanidinobutanoate. 4-Guanidinobutanamide + H2O <=> 4-Guanidinobutanoate + Ammonia (R03180, EC 3.5.1.4). Catalysed by amidase: Natoc_0309, Natoc_0588, Natoc_0755, Natoc_1216, Natoc_1891, Natoc_2013, Natoc_2312, Natoc_4130.
- 4-Aminobutyraldehyde => 4-Aminobutanoate. 4-Aminobutyraldehyde + NADP+ + H2O <=> 4-Aminobutanoate + NADPH + H+ (R01986, EC 1.2.1.3). Catalysed by aldehyde dehydrogenase (NAD+): Natoc_0759, Natoc_2036, Natoc_3322, Natoc_4346.
- 4-Aminobutyraldehyde => 4-Aminobutanoate. 4-Aminobutyraldehyde + NAD+ + H2O <=> 4-Aminobutanoate + NADH + H+ (R02549, EC 1.2.1.3). Catalysed by aldehyde dehydrogenase (NAD+): Natoc_0759, Natoc_2036, Natoc_3322, Natoc_4346.
- Creatinine <=> Creatine. Creatinine + H2O <=> Creatine (R01884, EC 3.5.2.10). Catalysed by creatinine amidohydrolase: Natoc_0282, Natoc_0663, Natoc_2540, Natoc_3116.
- N-Methylhydantoin <=> N-Carbamoylsarcosine. ATP + N-Methylhydantoin + 2 H2O <=> ADP + Orthophosphate + N-Carbamoylsarcosine (R03187, EC 3.5.2.14). Catalysed by N-methylhydantoinase A: Natoc_2436; N-methylhydantoinase B: Natoc_2437.
- L-erythro-4-Hydroxyglutamate => (4R)-4-Hydroxy-2-oxoglutarate. L-erythro-4-Hydroxyglutamate + 2-Oxoglutarate <=> (4R)-4-Hydroxy-2-oxoglutarate + L-Glutamate (R05052, EC 2.6.1.1). Catalysed by aspartate aminotransferase: Natoc_0994, Natoc_3660, Natoc_4216, Natoc_2571.

Other genes on the map
- Natoc_1923: TIGR00300 family protein [K28013; EC 4.3.1.12]

Compounds on the reference map, across all species
Peptide; S-Adenosyl-L-methionine; Pyruvate; L-Glutamate; Glyoxylate; L-Arginine; L-Ornithine; Urea; Putrescine; L-Proline; Agmatine; Sarcosine; p-Coumaroyl-CoA; Creatine; Spermidine; 4-Aminobutanoate; Feruloyl-CoA; 5-Aminopentanoate; N-Carbamoylputrescine; L-Aspartate 4-semialdehyde; Nitric oxide; 4-Aminobutyraldehyde; Guanidinoacetate; Spermine; D-Proline; Creatinine; Homocarnosine; 1,3-Diaminopropane; 4-Guanidinobutanoate; N-Carbamoylsarcosine; 5-Amino-2-oxopentanoic acid; S-Adenosylmethioninamine; Hydroxyproline; L-Glutamate 5-semialdehyde; N-Acetyl-L-glutamate 5-semialdehyde; Nopaline; Phosphocreatine; N-Methylhydantoin; 4-Guanidinobutanal; N-Acetylputrescine; 4-Acetamidobutanoate; 4-Guanidinobutanamide; Phosphoguanidinoacetate; L-Glutamyl 5-phosphate; N2-Succinyl-L-arginine; Norspermidine; N2-Succinyl-L-ornithine; 1-Pyrroline-2-carboxylate; 5-Guanidino-2-oxopentanoate; (S)-1-Pyrroline-5-carboxylate; Octopine; L-1-Pyrroline-3-hydroxy-5-carboxylate; trans-3-Hydroxy-L-proline; N-Succinyl-L-glutamate; N-Succinyl-L-glutamate 5-semialdehyde; N(omega)-Hydroxyarginine; N4-Acetylaminobutanal; L-4-Hydroxyglutamate semialdehyde; L-Arginine phosphate; (4R)-4-Hydroxy-2-oxoglutarate; L-erythro-4-Hydroxyglutamate; Feruloylputrescine; gamma-L-Glutamylputrescine; gamma-Glutamyl-gamma-aminobutyraldehyde; 4-(L-gamma-Glutamylamino)butanoate; Carboxyspermidine; Carboxynorspermidine; p-Coumaroylputrescine; cis-3-Hydroxy-L-proline

Related pathways
- Citrate cycle (TCA cycle); Arginine biosynthesis; Alanine, aspartate and glutamate metabolism; Glycine, serine and threonine metabolism; Cysteine and methionine metabolism; Lysine degradation; beta-Alanine metabolism; D-Amino acid metabolism; Glutathione metabolism; Glyoxylate and dicarboxylate metabolism; Butanoate metabolism; Pantothenate and CoA biosynthesis
